MapMan bin: Phytohormone action > auxin
Species: Ceratophyllum demersum
Database: MapMan bin assignment (PLAZA 5.0)
Identifier: 11.2
Parent bin: Phytohormone action
Child terms with annotated genes: Phytohormone action > auxin > biosynthesis (13); Phytohormone action > auxin > perception and signal transduction (52); Phytohormone action > auxin > conjugation and degradation (5); Phytohormone action > auxin > transport (19)

Phytohormone action > auxin > biosynthesis (13):
CDE04G3484, CDE01G0623, CDE02G1602, CDE01G0202, CDE02G3236, CDE09G1188, CDE11G1174, CDE08G0030, CDE06G2181, CDE06G2362, CDE02G2763, CDE09G1149, CDE07G0197

Phytohormone action > auxin > perception and signal transduction (52):
CDE01G0339, CDE01G0612, CDE02G0319, CDE02G1313, CDE02G1927, CDE02G2101, CDE02G2756, CDE02G3673, CDE02G3753, CDE02G4146, CDE02G4287, CDE02G4449, CDE03G0057, CDE03G0130, CDE03G0194, CDE04G1249, CDE04G1717, CDE04G2215, CDE04G3003, CDE04G3204, CDE04G3787, CDE05G0294, CDE05G1913, CDE05G1994, CDE05G2700,
CDE05G3067, CDE05G3088, CDE05G3300, CDE05G3469, CDE06G0900, CDE06G1329, CDE06G1466, CDE06G1503, CDE06G1568, CDE06G1728, CDE06G1844, CDE06G2344, CDE06G2645, CDE06G2741, CDE07G0221, CDE07G0314, CDE07G0483, CDE07G0599, CDE07G0750, CDE07G1697, CDE07G1806, CDE09G0163, CDE09G0512, CDE11G0024, CDE11G0037,
CDE11G0071, CDE11G0713

Phytohormone action > auxin > conjugation and degradation (5):
- CDE01G0116
- CDE02G2916
- CDE04G0080
- CDE07G0758
- CDE11G0067

Phytohormone action > auxin > transport (19):
CDE06G2799, CDE08G1012, CDE10G1058, CDE10G0331, CDE05G2395, CDE08G1670, CDE05G2800, CDE05G3482, CDE05G2891, CDE07G1030, CDE06G0403, CDE07G2063, CDE06G1978, CDE11G0515, CDE01G0304, CDE01G0480, CDE05G0858, CDE05G3270, CDE08G0314
